L-proline biosynthesis in Qipengyuania gaetbuli

Class: Amino-acid biosynthesis. Proteins placed by automatic annotation (unreviewed entries).

Sub-pathway: L-glutamate 5-semialdehyde from L-glutamate
Step 1 of 2: glutamate 5-kinase (EC 2.7.2.11). Genes: proB (GRI42_03295, A0A844XXN8), proB (GRI42_08200, A0A844Y025)
  L-glutamate + ATP = L-glutamyl 5-phosphate + ADP [RHEA:14877]
Step 2 of 2: glutamate-5-semialdehyde dehydrogenase (EC 1.2.1.41). Genes: proA (GRI42_03285, A0A844XXI2)
  L-glutamate 5-semialdehyde + phosphate + NADP(+) = L-glutamyl 5-phosphate + NADPH + H(+) [RHEA:19541]

Sub-pathway: L-proline from L-glutamate 5-semialdehyde
Step 1 of 1: pyrroline-5-carboxylate reductase (EC 1.5.1.2). Genes: proC (GRI42_03290, A0A844XWA7)
  L-proline + NADP(+) = (S)-1-pyrroline-5-carboxylate + NADPH + 2 H(+) [RHEA:14109]
  L-proline + NAD(+) = (S)-1-pyrroline-5-carboxylate + NADH + 2 H(+) [RHEA:14105]
